# Hematopoietic cell lineage - Cavia porcellus (domestic guinea pig)
KEGG pathway cpoc04640
Organism: Cavia porcellus (domestic guinea pig) (Eukaryotes > Animals > Mammals > Rodents)
Derived from the reference map by orthology, which does not show that the pathway is active here.
Class: Organismal Systems > Immune system

## Genes
Dntt (100717998): LOW QUALITY PROTEIN: DNA nucleotidylexotransferase [K00977; EC 2.7.7.31]
Cd38 (100726537): LOW QUALITY PROTEIN: ADP-ribosyl cyclase/cyclic ADP-ribose hydrolase 1 [K01242; EC 3.2.2.6, 2.4.99.20]
106026535: ADP-ribosyl cyclase/cyclic ADP-ribose hydrolase 1-like [K01242; EC 3.2.2.6, 2.4.99.20]
Mme (100724320): LOW QUALITY PROTEIN: neprilysin [K01389; EC 3.4.24.11]
Tnf (100135630): tumor necrosis factor [K03156]
Cd55 (100379575): decay accelerating factor [K04006]
Cr2 (101787675): LOW QUALITY PROTEIN: complement receptor type 2 [K04012]
Il1a (100135555): interleukin-1 alpha [K04383]
Il1r1 (100724206): interleukin-1 receptor type 1 [K04386]
Il1r2 (100723930): interleukin 1 receptor type II [K04387]
Cd14 (100735312): LOW QUALITY PROTEIN: monocyte differentiation antigen CD14 [K04391]
Il1b (100135556): interleukin-1 beta [K04519]
Il6r (100730490): interleukin-6 receptor subunit alpha [K05055]
Il11ra (100723182): interleukin 11 receptor alpha [K05056]
Csf3r (100717194): granulocyte colony-stimulating factor receptor isoform X1 [K05061]
Il5ra (100379257): interleukin-5 receptor subunit alpha precursor [K05067]
Il2ra (100715332): interleukin-2 receptor subunit alpha [K05068]
Il4r (100721566): interleukin-4 receptor subunit alpha isoform X2 [K05071]
Il7r (100714027): interleukin-7 receptor subunit alpha isoform X1 [K05072]
Il9r (100716584): interleukin 9 receptor [K05073]
Epor (100721190): LOW QUALITY PROTEIN: erythropoietin receptor [K05079]
Csf1r (100726053): macrophage colony-stimulating factor 1 receptor [K05090; EC 2.7.10.1]
Kit (100726397): mast/stem cell growth factor receptor Kit [K05091; EC 2.7.10.1]
Flt3 (100732047): receptor-type tyrosine-protein kinase FLT3 [K05092; EC 2.7.10.1]
Il6 (106027696): interleukin-6 [K05405]
Il11 (100735899): interleukin 11 [K05417]
Csf3 (100729062): granulocyte colony-stimulating factor [K05423]
Csf2 (100135508): granulocyte-macrophage colony-stimulating factor [K05427]
Il5 (100135558): interleukin-5 precursor [K05428]
Il4 (100720403): interleukin-4 precursor [K05430]
Il7 (100725811): interleukin-7 isoform X1 [K05431]
Epo (100712648): erythropoietin [K05437]
Csf1 (100732898): macrophage colony-stimulating factor 1 isoform X1 [K05453]
Flt3lg (100723994): fms-related tyrosine kinase 3 ligand isoform X1 [K05454]
Kitlg (100721734): kit ligand isoform X1 [K05461]
Cd44 (100731707): CD44 antigen isoform X1 [K06256]
Cd36 (100730182): platelet glycoprotein 4 [K06259]
Gp5 (100718244): platelet glycoprotein V [K06260]
Gp1ba (100717535): platelet glycoprotein Ib alpha chain isoform X1 [K06261]
Gp1bb (100735782): platelet glycoprotein Ib beta chain [K06262]
Gp9 (100715089): platelet glycoprotein IX [K06263]
Cd1e (100379271): T-cell surface glycoprotein CD1e, membrane-associated precursor [K06448]
Cd2 (100735049): T-cell surface glycoprotein CD2 [K06449]
Cd3d (100727506): T-cell surface glycoprotein CD3 delta chain [K06450]
Cd3e (100727781): T-cell surface glycoprotein CD3 epsilon chain isoform X2 [K06451]
Cd3g (100726670): T-cell surface glycoprotein CD3 gamma chain [K06452]
Cd4 (100734494): T-cell surface glycoprotein CD4 [K06454]
Cd5 (100723075): T-cell surface glycoprotein CD5 [K06455]
Cd7 (100716053): T-cell surface glycoprotein CD7 [K06457]
Cd8a (100379570): T-cell surface glycoprotein CD8 alpha chain [K06458]
Cd8b (100379572): T-cell surface glycoprotein CD8 beta chain [K06459]
Cd9 (100732800): CD9 antigen [K06460]
Itgam (100135561): LOW QUALITY PROTEIN: integrin alpha-M [K06461]
Cd19 (100135497): B-lymphocyte antigen CD19 isoform X1 [K06465]
Ms4a1 (100720043): B-lymphocyte antigen CD20 [K06466]
Cd22 (100720690): CD22 antigen [K06467]
Fcer2 (100715029): low affinity immunoglobulin epsilon Fc receptor [K06468]
100714556: sialic acid-binding Ig-like lectin 13 [K06473]
Cd34 (100713678): CD34 antigen [K06474]
Cd37 (100725361): CD37 antigen [K06475]
Itga2b (100727374): LOW QUALITY PROTEIN: integrin alpha-IIb [K06476]
Itga1 (100729544): integrin alpha-1 [K06480]
Itga2 (100729266): LOW QUALITY PROTEIN: integrin alpha-2 [K06481]
Itga3 (100734983): integrin alpha-3 isoform X2 [K06482]
Itga4 (100718628): LOW QUALITY PROTEIN: integrin alpha-4 [K06483]
Itga5 (100725679): integrin alpha-5 [K06484]
Itga6 (100731242): integrin alpha-6 isoform X1 [K06485]
Itgb3 (100731365): LOW QUALITY PROTEIN: integrin beta-3 [K06493]
100721479: high affinity immunoglobulin gamma Fc receptor I-like [K06498]
100722313: high affinity immunoglobulin gamma Fc receptor I-like [K06498]
100722862: high affinity immunoglobulin gamma Fc receptor I-like [K06498]
100723692: putative high affinity immunoglobulin gamma Fc receptor IC [K06498]
Tfrc (100715633): transferrin receptor protein 1 [K06503]
100713671: HLA class II histocompatibility antigen, DP alpha 1 chain-like [K06752]
100714501: HLA class II histocompatibility antigen, DP beta 1 chain [K06752]
100714780: HLA class II histocompatibility antigen, DP beta 1 chain-like [K06752]
100715615: HLA class II histocompatibility antigen, DP alpha 1 chain-like isoform X1 [K06752]
100715902: uncharacterized protein LOC100715902 [K06752]
100716183: HLA class II histocompatibility antigen, DM alpha chain [K06752]
100716469: HLA class II histocompatibility antigen, DM beta chain [K06752]
100717851: HLA class II histocompatibility antigen, DO beta chain [K06752]
100718133: HLA class II histocompatibility antigen, DQ beta 1 chain-like [K06752]
100718695: rano class II histocompatibility antigen, A beta chain-like [K06752]
100719246: HLA class II histocompatibility antigen, DRB1-16 beta chain [K06752]
100719800: HLA class II histocompatibility antigen, DRB1-1 beta chain-like [K06752]
100720632: HLA class II histocompatibility antigen, DRB1-10 beta chain-like [K06752]
100720894: HLA class II histocompatibility antigen, DRB1-1 beta chain-like [K06752]
100735392: HLA class II histocompatibility antigen, DQ alpha 1 chain-like [K06752]
100735670: SLA class II histocompatibility antigen, DQ haplotype D alpha chain-like [K06752]
100735949: HLA class II histocompatibility antigen, DR alpha chain [K06752]
Thpo (100726592): thrombopoietin [K06854]
Anpep (100727522): aminopeptidase N [K11140; EC 3.4.11.2]
